AMPK signaling pathway - Molossus molossus (Pallas's mastiff bat)
KEGG pathway mmf04152
Organism: Molossus molossus (Pallas's mastiff bat) (Eukaryotes > Animals > Mammals > Chiroptera)
The steps and any description are KEGG's general ones. This genome's genes are matched to them by orthology.
Class: Environmental Information Processing > Signal transduction

AMP-activated protein kinase (AMPK) is a serine threonine kinase that is highly conserved through evolution. AMPK system acts as a sensor of cellular energy status. It is activated by increases in the cellular AMP:ATP ratio caused by metabolic stresses that either interfere with ATP production (eg, deprivation for glucose or oxygen) or that accelerate ATP consumption (eg, muscle contraction). Several upstream kinases, including liver kinase B1 (LKB1), calcium/calmodulin kinase kinase-beta (CaMKK beta), and TGF-beta-activated kinase-1 (TAK-1), can activate AMPK by phosphorylating a threonine residue on its catalytic alpha-subunit. Once activated, AMPK leads to a concomitant inhibition of energy-consuming biosynthetic pathways, such as protein, fatty acid and glycogen synthesis, and activation of ATP-producing catabolic pathways, such as fatty acid oxidation and glycolysis.

## Interactions and regulation (reference wiring, genes placed by orthology)
  Key: -> activation, -| inhibition, => induced expression, =| repressed expression, --- binding, -+- dissociation, ..> indirect effect, -/- lost interaction, ... state change.
  beta-D-Fructose 2,6-bisphosphate -> PFKL/PFKM/PFKP
  beta-D-Fructose 2,6-bisphosphate -| FBP1/FBP2
  HNF4A => G6PC2/G6PC1/G6PC3; PCK2/PCK1
  LEP -> LEPR
  MAP3K7 -> PRKAA2 group (PRKAA2, PRKAA1, PRKAB2, PRKAB1, PRKAG2, PRKAG1, PRKAG3) (phosphorylation)
  PRKAA2 group -| ELAVL1
  PRKAA2 group -> PFKFB1 group (PFKFB1, PFKFB2, PFKFB3, PFKFB4); EEF2K; PPARGC1A; MLYCD; the complex of TSC1 + TSC2 (phosphorylation)
  PRKAA2 group -| CRTC2; GYS2/GYS1; LIPE; HMGCR; ACACB; ACACA; MTOR/RPTOR/AKT1S1; TBC1D1; CFTR (phosphorylation)
  PRKAA2 group -> CD36 (indirect effect)
  PRKAA2 group -| SREBF1 (indirect effect)
  CRTC2 => PCK2/PCK1; PPARGC1A
  EEF2K -| EEF2
  ELAVL1 -> CCND1; CCNA2/CCNA1
  PPARGC1A ... PPARGC1A
  PPARGC1A => SLC2A4
  TBC1D1 -| RAB2A group (RAB2A, RAB8A, RAB10, RAB11B, RAB14)
  RAB2A group -> SLC2A4
  SREBF1 => FASN; ACACA; SCD/SCD5
  the complex of TSC1 + TSC2 -| RHEB
  RHEB -> MTOR/RPTOR/AKT1S1
  MTOR/RPTOR/AKT1S1 -> RPS6KB2/RPS6KB1; PPARG
  MTOR/RPTOR/AKT1S1 -| EIF4EBP1; ULK1
  CREB1 group (CREB1, CREB3L3, CREB3L2, CREB3L1, CREB3, CREB3L4, CREB5) --- CRTC2
  ADIPOQ -> ADIPOR2/ADIPOR1/118620738 [ADIPOR]
  ADIPOR2/ADIPOR1/118620738 [ADIPOR] -> Calcium cation (indirect effect)
  Calcium cation -> CAMKK2
  CAMKK2 -> PRKAA2 group (phosphorylation)
  ADRA1A -> PRKAA2 group (indirect effect)
  the complex of STRADA/STRADB + CAB39L/CAB39 + STK11 -> PRKAA2 group (phosphorylation)
  NAD+ -> SIRT1/118628493 [SIRT1]
  FOXO1/FOXO3 ... FOXO1/FOXO3
  CIDEA -| PRKAA2 group
  Malonyl-CoA -| CPT1A/CPT1B/CPT1C
  IGF1 -> IGF1R
  IGF1R -> IRS1/IRS2/IRS4
  IRS1/IRS2/IRS4 -> PIK3CA group (PIK3CA, PIK3CD, PIK3CB, PIK3R2, PIK3R1, 118626685 [PIK3R1_2_3])
  PIK3CA group -> Phosphatidylinositol-3,4,5-trisphosphate
  Phosphatidylinositol-3,4,5-trisphosphate -> PDPK1
  PDPK1 -> AKT1 group (AKT1, AKT2, AKT3, 118619617 [AKT]) (phosphorylation)
  AKT1 group -| the complex of TSC1 + TSC2
  INS -> INSR
  INSR -> IRS1/IRS2/IRS4

## Genes
  INSR (118615134): insulin receptor [K04527; EC 2.7.10.1]
  EEF2 (118615213): elongation factor 2 [K03234]
  ELAVL1 (118615268): ELAV-like protein 1 [K13088]
  RAB11B (118615299): ras-related protein Rab-11B isoform X1 [K07905]
  RAB8A (118615433): ras-related protein Rab-8A isoform X1 [K07901]
  CCNA2 (118615544): cyclin-A2 [K06627]
  ADRA1A (118615621): alpha-1A adrenergic receptor [K04135]
  PCK2 (118615675): phosphoenolpyruvate carboxykinase [GTP], mitochondrial isoform X1 [K01596; EC 4.1.1.32]
  PPP2R2B (118615747): serine/threonine-protein phosphatase 2A 55 kDa regulatory subunit B beta isoform isoform X1 [K04354]
  CREB3L3 (118615816): cyclic AMP-responsive element-binding protein 3-like protein 3 isoform X1 [K09048]
  PFKFB3 (118616251): 6-phosphofructo-2-kinase/fructose-2, 6-bisphosphatase 3 isoform X1 [K01103; EC 2.7.1.105, 3.1.3.46]
  PIK3R2 (118616460): phosphatidylinositol 3-kinase regulatory subunit beta [K02649]
  PPP2R3B (118616796): serine/threonine-protein phosphatase 2A regulatory subunit B'' subunit beta isoform X1 [K11583]
  PIK3CA (118617106): phosphatidylinositol 4,5-bisphosphate 3-kinase catalytic subunit alpha isoform isoform X1 [K00922; EC 2.7.1.153]
  ADIPOQ (118617376): adiponectin [K07296]
  PFKL (118617445): ATP-dependent 6-phosphofructokinase, liver type [K00850; EC 2.7.1.11]
  HNF4A (118618416): hepatocyte nuclear factor 4-alpha isoform X1 [K07292]
  CIDEA (118618566): cell death activator CIDE-A [K25893]
  PCK1 (118618925): phosphoenolpyruvate carboxykinase, cytosolic [GTP] [K01596; EC 4.1.1.32]
  118619617: LOW QUALITY PROTEIN: RAC-alpha serine/threonine-protein kinase-like [K04456; EC 2.7.11.1]
  PRKAG2 (118619752): 5'-AMP-activated protein kinase subunit gamma-2 isoform X1 [K07200]
  CD36 (118619935): platelet glycoprotein 4 isoform X1 [K06259]
  CFTR (118619948): cystic fibrosis transmembrane conductance regulator [K05031; EC 5.6.1.6]
  RHEB (118619958): GTP-binding protein Rheb isoform X1 [K07208]
  LEP (118620004): leptin [K05424]
  CREB5 (118620061): cyclic AMP-responsive element-binding protein 5 isoform X1 [K09047]
  CREB3L2 (118620417): cyclic AMP-responsive element-binding protein 3-like protein 2 [K09048]
  118620738: adiponectin receptor [K07297]
  PPP2R5D (118620823): serine/threonine-protein phosphatase 2A 56 kDa regulatory subunit delta isoform [K11584]
  MAP3K7 (118621083): mitogen-activated protein kinase kinase kinase 7 isoform X1 [K04427; EC 2.7.11.25]
  FOXO3 (118621858): forkhead box protein O3 [K09408]
  IRS2 (118622304): insulin receptor substrate 2 [K07187]
  CAB39L (118622685): calcium-binding protein 39-like isoform X1 [K08272]
  FOXO1 (118622708): forkhead box protein O1 [K07201]
  EIF4EBP1 (118622710): eukaryotic translation initiation factor 4E-binding protein 1 [K07205]
  PPP2CB (118622832): serine/threonine-protein phosphatase 2A catalytic subunit beta isoform [K04382; EC 3.1.3.16]
  CCNA1 (118622835): cyclin-A1 [K06627]
  GYS2 (118623578): glycogen [starch] synthase, liver [K00693; EC 2.4.1.11]
  ADIPOR2 (118623603): adiponectin receptor protein 2 [K07297]
  IGF1 (118624040): insulin-like growth factor I isoform X1 [K05459]
  PRKAG1 (118624156): 5'-AMP-activated protein kinase subunit gamma-1 isoform X1 [K07200]
  PFKM (118624229): ATP-dependent 6-phosphofructokinase, muscle type isoform X1 [K00850; EC 2.7.1.11]
  PPP2R3C (118624247): serine/threonine-protein phosphatase 2A regulatory subunit B'' subunit gamma isoform X1 [K11583]
  PPP2R5E (118624718): serine/threonine-protein phosphatase 2A 56 kDa regulatory subunit epsilon isoform isoform X1 [K11584]
  CREB1 (118624959): cyclic AMP-responsive element-binding protein 1 isoform X1 [K05870]
  STRADB (118625205): STE20-related kinase adapter protein beta isoform X1 [K17532]
  IRS1 (118625363): insulin receptor substrate 1 [K16172]
  G6PC2 (118625387): glucose-6-phosphatase 2 isoform X1 [K01084; EC 3.1.3.9]
  PRKAG3 (118625416): 5'-AMP-activated protein kinase subunit gamma-3 [K07200]
  CAB39 (118625838): calcium-binding protein 39 isoform X1 [K08272]
  PRKAA2 (118626404): 5'-AMP-activated protein kinase catalytic subunit alpha-2 [K07198; EC 2.7.11.31]
  LEPR (118626498): leptin receptor [K05062]
  118626685: phosphatidylinositol 3-kinase regulatory subunit gamma isoform X1 [K02649]
  PIK3CD (118626944): phosphatidylinositol 4,5-bisphosphate 3-kinase catalytic subunit delta isoform isoform X1 [K00922; EC 2.7.1.153]
  MTOR (118627075): serine/threonine-protein kinase mTOR isoform X1 [K07203; EC 2.7.11.1]
  PPP2R1B (118627487): serine/threonine-protein phosphatase 2A 65 kDa regulatory subunit A beta isoform isoform X1 [K03456]
  RPS6KB2 (118627654): ribosomal protein S6 kinase beta-2 isoform X1 [K04688; EC 2.7.11.1]
  CPT1A (118627747): carnitine O-palmitoyltransferase 1, liver isoform isoform X1 [K08765; EC 2.3.1.21]
  CREB3L1 (118628166): cyclic AMP-responsive element-binding protein 3-like protein 1 [K09048]
  CCND1 (118628257): G1/S-specific cyclin-D1 [K04503]
  PPP2R5B (118628352): serine/threonine-protein phosphatase 2A 56 kDa regulatory subunit beta isoform isoform X1 [K11584]
  118628493: LOW QUALITY PROTEIN: NAD-dependent protein deacetylase sirtuin-1-like [K11411; EC 2.3.1.286]
  INS (118628933): insulin [K04526]
  TSC1 (118629416): hamartin isoform X1 [K07206]
  FBP1 (118629515): fructose-1,6-bisphosphatase 1 [K03841; EC 3.1.3.11]
  RAB14 (118629624): ras-related protein Rab-14 [K07881]
  CREB3 (118629628): cyclic AMP-responsive element-binding protein 3 isoform X1 [K09048]
  FBP2 (118629672): fructose-1,6-bisphosphatase isozyme 2 [K03841; EC 3.1.3.11]
  AKT1 (118630299): RAC-alpha serine/threonine-protein kinase [K04456; EC 2.7.11.1]
  RAB10 (118630495): ras-related protein Rab-10 isoform X1 [K07903]
  PPP2R5C (118631218): serine/threonine-protein phosphatase 2A 56 kDa regulatory subunit gamma isoform isoform X1 [K11584]
  RAB2A (118631405): ras-related protein Rab-2A [K07877]
  TBC1D1 (118631544): TBC1 domain family member 1 isoform X1 [K18341]
  PPP2R2D (118632198): serine/threonine-protein phosphatase 2A 55 kDa regulatory subunit B delta isoform isoform X1 [K04354]
  SIRT1 (118632263): NAD-dependent protein deacetylase sirtuin-1 isoform X1 [K11411; EC 2.3.1.286]
  SCD (118632753): acyl-CoA desaturase [K00507; EC 1.14.19.1]
  PIK3CB (118632927): phosphatidylinositol 4,5-bisphosphate 3-kinase catalytic subunit beta isoform isoform X1 [K00922; EC 2.7.1.153]
  PFKFB4 (118632932): 6-phosphofructo-2-kinase/fructose-2, 6-bisphosphatase 4 isoform X1 [K19030; EC 2.7.1.105, 3.1.3.46]
  PPP2R3A (118633034): serine/threonine-protein phosphatase 2A regulatory subunit B'' subunit alpha [K11583]
  PPARG (118633087): peroxisome proliferator-activated receptor gamma isoform X1 [K08530]
  G6PC1 (118633799): glucose-6-phosphatase isoform X1 [K01084; EC 3.1.3.9]
  ACACA (118633804): acetyl-CoA carboxylase 1 isoform X1 [K11262; EC 6.4.1.2, 6.3.4.14, 2.1.3.15]
  RPTOR (118633821): regulatory-associated protein of mTOR [K07204]
  FASN (118633964): fatty acid synthase [K00665; EC 2.3.1.85]
  RPS6KB1 (118634239): ribosomal protein S6 kinase beta-1 isoform X1 [K04688; EC 2.7.11.1]
  G6PC3 (118634305): glucose-6-phosphatase 3 isoform X1 [K01084; EC 3.1.3.9]
  SLC2A4 (118634418): solute carrier family 2, facilitated glucose transporter member 4 [K07191]
  PPP2R2C (118634735): protein phosphatase 2, regulatory subunit B, gamma [K04354]
  STRADA (118634915): STE20-related kinase adapter protein alpha isoform X1 [K08271]
  118636159: LOW QUALITY PROTEIN: serine/threonine-protein phosphatase 2A 56 kDa regulatory subunit delta isoform-like [K11584]
  PFKP (118636310): ATP-dependent 6-phosphofructokinase [K00850; EC 2.7.1.11]
  PFKFB1 (118636461): 6-phosphofructo-2-kinase/fructose-2, 6-bisphosphatase 1 isoform X1 [K19028; EC 2.7.1.105, 3.1.3.46]
  IRS4 (118636678): insulin receptor substrate 4 [K17446]
  PRKAB2 (118637324): 5'-AMP-activated protein kinase subunit beta-2 isoform X1 [K07199]
  CREB3L4 (118637511): cyclic AMP-responsive element-binding protein 3-like protein 4 isoform X1 [K09048]
  CRTC2 (118637757): CREB-regulated transcription coactivator 2 isoform X1 [K16333]
  PFKFB2 (118637816): 6-phosphofructo-2-kinase/fructose-2, 6-bisphosphatase 2 isoform X1 [K19029; EC 2.7.1.105, 3.1.3.46]
  PPP2R5A (118637920): serine/threonine-protein phosphatase 2A 56 kDa regulatory subunit alpha isoform isoform X1 [K11584]
  SCD5 (118638017): stearoyl-CoA desaturase 5 [K00507; EC 1.14.19.1]
  AKT1S1 (118638271): proline-rich AKT1 substrate 1 [K16184]
  PPP2R1A (118638301): serine/threonine-protein phosphatase 2A 65 kDa regulatory subunit A alpha isoform [K03456]
  AKT2 (118638405): RAC-beta serine/threonine-protein kinase isoform X1 [K04456; EC 2.7.11.1]
  GYS1 (118638432): glycogen [starch] synthase, muscle isoform X1 [K00693; EC 2.4.1.11]
  CPT1C (118638702): carnitine O-palmitoyltransferase 1, brain isoform [K19524; EC 2.3.1.21]
  LIPE (118639408): hormone-sensitive lipase isoform X1 [K07188; EC 3.1.1.79]
  MLYCD (118639492): malonyl-CoA decarboxylase, mitochondrial [K01578; EC 4.1.1.9]
  ULK1 (118639772): serine/threonine-protein kinase ULK1 isoform X1 [K21357; EC 2.7.11.1]
  ACACB (118639830): acetyl-CoA carboxylase 2 isoform X1 [K01946; EC 6.4.1.2, 6.3.4.14, 2.1.3.15]
  CAMKK2 (118640013): calcium/calmodulin-dependent protein kinase kinase 2 isoform X1 [K07359; EC 2.7.11.17]
  PRKAB1 (118640238): 5'-AMP-activated protein kinase subunit beta-1 [K07199]
  AKT3 (118640620): RAC-gamma serine/threonine-protein kinase isoform X1 [K04456; EC 2.7.11.1]
  ADIPOR1 (118640658): adiponectin receptor protein 1 isoform X1 [K07297]
  IGF1R (118640813): insulin-like growth factor 1 receptor [K05087; EC 2.7.10.1]
  CPT1B (118641165): carnitine O-palmitoyltransferase 1, muscle isoform [K19523; EC 2.3.1.21]
  SREBF1 (118641324): sterol regulatory element-binding protein 1 isoform X1 [K07197]
  EEF2K (118641462): eukaryotic elongation factor 2 kinase isoform X1 [K08292; EC 2.7.11.20]
  PRKAA1 (118641812): 5'-AMP-activated protein kinase catalytic subunit alpha-1 isoform X1 [K07198; EC 2.7.11.31]
  HMGCR (118642218): 3-hydroxy-3-methylglutaryl-Coenzyme A reductase [K00021; EC 1.1.1.34]
  TSC2 (118642250): tuberin isoform X1 [K07207]
  PDPK1 (118642806): 3-phosphoinositide-dependent protein kinase 1 isoform X1 [K06276; EC 2.7.11.1]
  PIK3R1 (118642883): phosphatidylinositol 3-kinase regulatory subunit alpha isoform X1 [K02649]
  PPARGC1A (118643267): peroxisome proliferator-activated receptor gamma coactivator 1-alpha [K07202]
  PPP2R2A (118643480): serine/threonine-protein phosphatase 2A 55 kDa regulatory subunit B alpha isoform isoform X1 [K04354]
  STK11 (118643522): serine/threonine-protein kinase STK11 isoform X1 [K07298; EC 2.7.11.1]
  PPP2CA (118643693): serine/threonine-protein phosphatase 2A catalytic subunit alpha isoform [K04382; EC 3.1.3.16]

## Compounds on the reference map, across all species
NAD+; ADP; AMP; Pyruvate; Acetyl-CoA; D-Glucose; Acyl-CoA; Calcium cation; Malonyl-CoA; D-Fructose 6-phosphate; Fatty acid; D-Fructose 1,6-bisphosphate; Quercetin; beta-D-Fructose 2,6-bisphosphate; alpha-D-Glucose 6-phosphate; Cl-; Berberine; beta-D-Glucose 6-phosphate; 1-(5'-Phosphoribosyl)-5-amino-4-imidazolecarboxamide; Phosphatidylinositol-3,4,5-trisphosphate; Metformin; Epigallocatechin gallate

## Related pathways
  Glycolysis / Gluconeogenesis; Fatty acid biosynthesis; Starch and sucrose metabolism; Biosynthesis of unsaturated fatty acids; Cell cycle; Autophagy - animal; mTOR signaling pathway; PI3K-Akt signaling pathway; Insulin signaling pathway; Adipocytokine signaling pathway
